A KEGG organism pathway
Organism: Acinetobacter venetianus (Prokaryotes > Bacteria > other Gammaproteobacteria > Acinetobacter)
The steps and any description are KEGG's general ones. This genome's genes are matched to them by orthology.
Only part of this genome's gene assignments is listed here.

[Reactions]
  Succinate + Quinone => Fumarate + Hydroquinone. Quinone + Succinate <=> Hydroquinone + Fumarate (R02164, EC 1.3.5.1). Catalysed by succinate dehydrogenase flavoprotein subunit: HWI77_04000; succinate dehydrogenase iron-sulfur subunit: HWI77_04005; succinate dehydrogenase cytochrome b subunit: sdhC (HWI77_03990); succinate dehydrogenase membrane anchor subunit: sdhD (HWI77_03995).
  Ubiquinone + NADH + H+ => Ubiquinol + NAD+. Ubiquinone + NADH + H+ + 4 H+ <=> Ubiquinol + NAD+ + 4 H+ (R11945, EC 7.1.1.2). Catalysed by NADH-quinone oxidoreductase subunit E: nuoE (HWI77_13410); NADH-quinone oxidoreductase subunit F: nuoF (HWI77_13405); NADH-quinone oxidoreductase subunit G: nuoG (HWI77_13400); NADH-quinone oxidoreductase subunit H: nuoH (HWI77_13395); NADH-quinone oxidoreductase subunit I: nuoI (HWI77_13390); NADH-quinone oxidoreductase subunit J: nuoJ (HWI77_13385); NADH-quinone oxidoreductase subunit K: nuoK (HWI77_13380); NADH-quinone oxidoreductase subunit L: nuoL (HWI77_13375); NADH-quinone oxidoreductase subunit M: nuoM (HWI77_13370); NADH-quinone oxidoreductase subunit N: nuoN (HWI77_13365).

[Other genes on the map]
  cydX (HWI77_08665): cytochrome bd-I ubiquinol oxidase subunit X [K00424; EC 7.1.1.7]
  HWI77_17950: cytochrome ubiquinol oxidase subunit I [K00425; EC 7.1.1.7]
  cydB (HWI77_04710): cytochrome d ubiquinol oxidase subunit II [K00426; EC 7.1.1.7]
  cydB (HWI77_08660): cytochrome d ubiquinol oxidase subunit II [K00426; EC 7.1.1.7]
  ppk1 (HWI77_04700): polyphosphate kinase [K00937; EC 2.7.4.1]
  ppa (HWI77_15855): inorganic pyrophosphatase [K01507; EC 3.6.1.1]
  atpB (HWI77_16205): F-type H+-transporting ATPase subunit a [K02108]
  HWI77_16195: F0F1 ATP synthase subunit B [K02109]
  atpE (HWI77_16200): F-type H+-transporting ATPase subunit c [K02110]
  atpA (HWI77_16185): F-type H+/Na+-transporting ATPase subunit alpha [K02111; EC 7.1.2.2, 7.2.2.1]
  atpD (HWI77_16175): F-type H+/Na+-transporting ATPase subunit beta [K02112; EC 7.1.2.2, 7.2.2.1]
  HWI77_16170: F0F1 ATP synthase subunit epsilon [K02114]
  atpG (HWI77_16180): F-type H+-transporting ATPase subunit gamma [K02115]
  cyoE (HWI77_06095): heme o synthase [K02257; EC 2.5.1.141]
  cyoA (HWI77_06115): cytochrome o ubiquinol oxidase subunit II [K02297; EC 7.1.1.3]
  cyoB (HWI77_06110): cytochrome o ubiquinol oxidase subunit I [K02298; EC 7.1.1.3]
  cyoC (HWI77_06105): cytochrome o ubiquinol oxidase subunit III [K02299]

The pathway described above: Oxidative phosphorylation - Acinetobacter venetianus
KEGG pathway avz00190
Class: Metabolism > Energy metabolism

[Modules complete in this genome]
  Cytochrome bd ubiquinol oxidase (M00153)
  Succinate dehydrogenase, prokaryotes (M00149)
  F-type ATPase, prokaryotes and chloroplasts (M00157)
